Glycerolipid metabolism - Zobellia galactanivorans
KEGG pathway zga00561
Organism: Zobellia galactanivorans (Prokaryotes > Bacteria > Bacteroidota > Zobellia)
Genes are placed on KEGG's reference pathway by orthology. The organism may not use every step.
Class: Metabolism > Lipid metabolism

Reactions:
- 1-Acyl-sn-glycerol 3-phosphate => Phosphatidate. Phosphatidate + CoA <=> 1-Acyl-sn-glycerol 3-phosphate + Acyl-CoA (R02241, EC 2.3.1.51). Catalysed by 1-acyl-sn-glycerol-3-phosphate acyltransferase: ZOBELLIA_1794, plsC (ZOBELLIA_1883).
- Glycerol => sn-Glycerol 3-phosphate. ATP + Glycerol <=> ADP + sn-Glycerol 3-phosphate (R00847, EC 2.7.1.30). Catalysed by glycerol kinase: glpK (ZOBELLIA_1469).
- 1,2-Diacyl-sn-glycerol => Phosphatidate. ATP + 1,2-Diacyl-sn-glycerol <=> ADP + Phosphatidate (R02240, EC 2.7.1.107). Catalysed by diacylglycerol kinase (ATP): dgkA (ZOBELLIA_4613).
- Digalactosyl-diacylglycerol => 1,2-Diacyl-3-beta-D-galactosyl-sn-glycerol. Digalactosyl-diacylglycerol + H2O <=> 1,2-Diacyl-3-beta-D-galactosyl-sn-glycerol + D-Galactose (R04470, EC 3.2.1.22). Catalysed by alpha-galactosidase: ZOBELLIA_1055, ZOBELLIA_3523.
- D-Glyceraldehyde <=> D-Glycerate. D-Glyceraldehyde + NAD+ + H2O <=> D-Glycerate + NADH + H+ (R01752, EC 1.2.1.3). Catalysed by aldehyde dehydrogenase (NAD+): ZOBELLIA_4481.
- D-Glycerate => 2-Phospho-D-glycerate. D-Glycerate + ATP <=> 2-Phospho-D-glycerate + ADP (R08572, EC 2.7.1.165). Catalysed by glycerate 2-kinase: glxK (ZOBELLIA_2229).
